Pathway: Degradation of flavonoids - Pyxidicoccus parkwayensis
KEGG pathway ppak00946
Organism: Pyxidicoccus parkwayensis (Prokaryotes > Bacteria > Myxococcota > Pyxidicoccus)
Genes are placed on KEGG's reference pathway by orthology. The organism may not use every step.
Only part of this genome's gene assignments is listed here.
Class: Metabolism > Biosynthesis of other secondary metabolites

## Reactions
- Daidzin => Daidzein. Daidzin + H2O <=> Daidzein + beta-D-Glucose (R13051, EC 3.2.1.21). Catalysed by beta-glucosidase: JY651_44920.
- Genistin => Genistein. Genistin + H2O <=> Genistein + beta-D-Glucose (R13052, EC 3.2.1.21). Catalysed by beta-glucosidase: JY651_44920.
- Isoquercitrin => Quercetin. Isoquercitrin + H2O <=> Quercetin + beta-D-Glucose (R13065, EC 3.2.1.21). Catalysed by beta-glucosidase: JY651_44920.
- Naringenin 7-O-beta-D-glucoside => Naringenin. Naringenin 7-O-beta-D-glucoside + H2O <=> Naringenin + beta-D-Glucose (R13081, EC 3.2.1.21). Catalysed by beta-glucosidase: JY651_44920.
